Organism: Sphingomonas lacunae. Proteins placed by automatic annotation (unreviewed entries).

Sub-pathway: L-homocysteine from O-succinyl-L-homoserine
Step 1 of 1. Genes: metZ (GV829_10745, A0A6M4B0J1)
  O-succinyl-L-homoserine + hydrogen sulfide = L-homocysteine + succinate [RHEA:27826]

Sub-pathway: L-homoserine from L-aspartate
Step 1 of 3: aspartate kinase (EC 2.7.2.4). Genes: GV829_00890 (A0A6M4ARY7)
  L-aspartate + ATP = 4-phospho-L-aspartate + ADP [RHEA:23776]
Step 2 of 3: aspartate-semialdehyde dehydrogenase (EC 1.2.1.11). Genes: asd (GV829_08700, A0A6M4ATR9), asd (GV829_11575, A0A6M4AXB7)
  L-aspartate 4-semialdehyde + phosphate + NADP(+) = 4-phospho-L-aspartate + NADPH + H(+) [RHEA:24284]

Sub-pathway: L-methionine from L-homocysteine (MetH route)
Step 1 of 1: methionine synthase (EC 2.1.1.13). Genes: metH (GV829_01175, A0A6M4AQ58)
  (6S)-5-methyl-5,6,7,8-tetrahydrofolate + L-homocysteine = (6S)-5,6,7,8-tetrahydrofolate + L-methionine [RHEA:11172]

Sub-pathway: O-acetyl-L-homoserine from L-homoserine
Step 1 of 1: homoserine O-acetyltransferase (EC 2.3.1.31). Genes: metXA (GV829_04750, A0A6M4AS07)
  L-homoserine + acetyl-CoA = O-acetyl-L-homoserine + CoA [RHEA:13701]

Not placed at a step:
Other members. Genes: GV829_08375 (A0A6M4AVP2)

Pathway: L-methionine biosynthesis via de novo pathway (amino-acid biosynthesis) in Sphingomonas lacunae.
